A KEGG organism pathway
Organism: Thermosynechococcus vestitus (Prokaryotes > Bacteria > Cyanobacteriota > Thermosynechococcus)
Genes are placed on KEGG's reference pathway by orthology. The organism may not use every step.

Reactions:
UDP-N-acetyl-alpha-D-glucosamine => UDP-N-acetyl-3-(1-carboxyvinyl)-D-glucosamine. Phosphoenolpyruvate + UDP-N-acetyl-alpha-D-glucosamine <=> UDP-N-acetyl-3-(1-carboxyvinyl)-D-glucosamine + Orthophosphate (R00660, EC 2.5.1.7). Catalysed by UDP-N-acetylglucosamine 1-carboxyvinyltransferase: murZ (tll0780).
UDP-N-acetyl-3-(1-carboxyvinyl)-D-glucosamine => UDP-N-acetylmuramate. UDP-N-acetylmuramate + NAD+ <=> UDP-N-acetyl-3-(1-carboxyvinyl)-D-glucosamine + NADH + H+ (R03191, EC 1.3.1.98). Catalysed by UDP-N-acetylmuramate dehydrogenase: tll0370.
UDP-N-acetylmuramate => UDP-N-acetylmuramoyl-L-alanine. ATP + UDP-N-acetylmuramate + L-Alanine <=> ADP + Orthophosphate + UDP-N-acetylmuramoyl-L-alanine (R03193, EC 6.3.2.8). Catalysed by UDP-N-acetylmuramate--alanine ligase: murC (tll0371).
UDP-N-acetylmuramoyl-L-alanine => UDP-N-acetylmuramoyl-L-alanyl-D-glutamate. ATP + UDP-N-acetylmuramoyl-L-alanine + D-Glutamate <=> ADP + Orthophosphate + UDP-N-acetylmuramoyl-L-alanyl-D-glutamate (R02783, EC 6.3.2.9). Catalysed by UDP-N-acetylmuramoylalanine--D-glutamate ligase: murD (tll0073).
UDP-N-acetylmuramoyl-L-alanyl-gamma-D-glutamyl-L-lysine + D-Alanyl-D-alanine => UDPMurNAc(oyl-L-Ala-D-gamma-Glu-L-Lys-D-Ala-D-Ala). ATP + UDP-N-acetylmuramoyl-L-alanyl-gamma-D-glutamyl-L-lysine + D-Alanyl-D-alanine <=> ADP + Orthophosphate + UDPMurNAc(oyl-L-Ala-D-gamma-Glu-L-Lys-D-Ala-D-Ala) (R04573, EC 6.3.2.10). Catalysed by UDP-N-acetylmuramoyl-tripeptide--D-alanyl-D-alanine ligase: murF (tlr1553).
UDPMurNAc(oyl-L-Ala-D-gamma-Glu-L-Lys-D-Ala-D-Ala) + di-trans,poly-cis-Undecaprenyl phosphate => MurAc(oyl-L-Ala-D-gamma-Glu-L-Lys-D-Ala-D-Ala)-diphospho-undecaprenol. UDPMurNAc(oyl-L-Ala-D-gamma-Glu-L-Lys-D-Ala-D-Ala) + di-trans,poly-cis-Undecaprenyl phosphate <=> UMP + MurAc(oyl-L-Ala-D-gamma-Glu-L-Lys-D-Ala-D-Ala)-diphospho-undecaprenol (R05629, EC 2.7.8.13). Catalysed by phospho-N-acetylmuramoyl-pentapeptide-transferase: tll0971.
MurAc(oyl-L-Ala-D-gamma-Glu-L-Lys-D-Ala-D-Ala)-diphospho-undecaprenol => Undecaprenyl-diphospho-N-acetylmuramoyl-(N-acetylglucosamine)-L-alanyl-gamma-D-glutamyl-L-lysyl-D-alanyl-D-alanine. MurAc(oyl-L-Ala-D-gamma-Glu-L-Lys-D-Ala-D-Ala)-diphospho-undecaprenol + UDP-N-acetyl-alpha-D-glucosamine <=> Undecaprenyl-diphospho-N-acetylmuramoyl-(N-acetylglucosamine)-L-alanyl-gamma-D-glutamyl-L-lysyl-D-alanyl-D-alanine + UDP (R05662, EC 2.4.1.227). Catalysed by UDP-N-acetylglucosamine--N-acetylmuramyl-(pentapeptide) pyrophosphoryl-undecaprenol N-acetylglucosamine transferase: murG (tlr1809).
UDP-N-acetylmuramoyl-L-alanyl-D-glutamate => UDP-N-acetylmuramoyl-L-alanyl-gamma-D-glutamyl-meso-2,6-diaminopimelate. ATP + UDP-N-acetylmuramoyl-L-alanyl-D-glutamate + meso-2,6-Diaminoheptanedioate <=> ADP + Orthophosphate + UDP-N-acetylmuramoyl-L-alanyl-gamma-D-glutamyl-meso-2,6-diaminopimelate (R02788, EC 6.3.2.13). Catalysed by UDP-N-acetylmuramoyl-L-alanyl-D-glutamate--2,6-diaminopimelate ligase: murE (tlr1239).
UDP-N-acetylmuramoyl-L-alanyl-gamma-D-glutamyl-meso-2,6-diaminopimelate + D-Alanyl-D-alanine => UDP-N-acetylmuramoyl-L-alanyl-D-glutamyl-6-carboxy-L-lysyl-D-alanyl-D-alanine. ATP + UDP-N-acetylmuramoyl-L-alanyl-gamma-D-glutamyl-meso-2,6-diaminopimelate + D-Alanyl-D-alanine <=> ADP + Orthophosphate + UDP-N-acetylmuramoyl-L-alanyl-D-glutamyl-6-carboxy-L-lysyl-D-alanyl-D-alanine (R04617, EC 6.3.2.10). Catalysed by UDP-N-acetylmuramoyl-tripeptide--D-alanyl-D-alanine ligase: murF.
UDP-N-acetylmuramoyl-L-alanyl-D-glutamyl-6-carboxy-L-lysyl-D-alanyl-D-alanine + di-trans,poly-cis-Undecaprenyl phosphate => Undecaprenyl-diphospho-N-acetylmuramoyl-L-alanyl-D-glutamyl-meso-2,6-diaminopimeloyl-D-alanyl-D-alanine. UDP-N-acetylmuramoyl-L-alanyl-D-glutamyl-6-carboxy-L-lysyl-D-alanyl-D-alanine + di-trans,poly-cis-Undecaprenyl phosphate <=> UMP + Undecaprenyl-diphospho-N-acetylmuramoyl-L-alanyl-D-glutamyl-meso-2,6-diaminopimeloyl-D-alanyl-D-alanine (R05630, EC 2.7.8.13). Catalysed by phospho-N-acetylmuramoyl-pentapeptide-transferase: tll0971.
Undecaprenyl-diphospho-N-acetylmuramoyl-L-alanyl-D-glutamyl-meso-2,6-diaminopimeloyl-D-alanyl-D-alanine => Undecaprenyl-diphospho-N-acetylmuramoyl-(N-acetylglucosamine)-L-alanyl-D-glutamyl-meso-2,6-diaminopimeloyl-D-alanyl-D-alanine. Undecaprenyl-diphospho-N-acetylmuramoyl-L-alanyl-D-glutamyl-meso-2,6-diaminopimeloyl-D-alanyl-D-alanine + UDP-N-acetyl-alpha-D-glucosamine <=> Undecaprenyl-diphospho-N-acetylmuramoyl-(N-acetylglucosamine)-L-alanyl-D-glutamyl-meso-2,6-diaminopimeloyl-D-alanyl-D-alanine + UDP (R05032, EC 2.4.1.227). Catalysed by UDP-N-acetylglucosamine--N-acetylmuramyl-(pentapeptide) pyrophosphoryl-undecaprenol N-acetylglucosamine transferase: murG.
UDP-N-acetyl-3-(1-carboxyvinyl)-D-glucosamine => UDP-N-acetylmuramate. UDP-N-acetylmuramate + NADP+ <=> UDP-N-acetyl-3-(1-carboxyvinyl)-D-glucosamine + NADPH + H+ (R03192, EC 1.3.1.98). Catalysed by UDP-N-acetylmuramate dehydrogenase: tll0370.
D-Alanine <=> D-Alanyl-D-alanine. ATP + 2 D-Alanine <=> ADP + Orthophosphate + D-Alanyl-D-alanine (R01150, EC 6.3.2.4). Catalysed by D-alanine-D-alanine ligase: tll0523.
trans,trans-Farnesyl diphosphate => di-trans,poly-cis-Undecaprenyl diphosphate. trans,trans-Farnesyl diphosphate + 8 Isopentenyl diphosphate <=> di-trans,poly-cis-Undecaprenyl diphosphate + 8 Diphosphate (R06447, EC 2.5.1.31). Catalysed by undecaprenyl diphosphate synthase: tlr1763.
di-trans,poly-cis-Undecaprenyl diphosphate => di-trans,poly-cis-Undecaprenyl phosphate. di-trans,poly-cis-Undecaprenyl diphosphate + H2O <=> di-trans,poly-cis-Undecaprenyl phosphate + Orthophosphate (R05627, EC 3.6.1.27). Catalysed by undecaprenyl-diphosphatase: tlr0737.

Other genes on the map:
ftsW (tlr0440): cell division protein [K03588; EC 2.4.99.28]
ORF_ID:tlr1583 (tlr1583): probable rod shape determining protein RodA [K05837; EC 2.4.99.28]
tll1183: penicillin-binding protein 2 [K05515; EC 3.4.16.4]
tlr2074: penicillin-binding protein [K03587; EC 3.4.16.4]
tll1375: D-alanyl-D-alanine carboxypeptidase [K07259; EC 3.4.16.4, 3.4.21.-]
ORF_ID:tll0932 (tll0932): putative carboxypeptidase [K07260; EC 3.4.17.14]

The pathway described above: Peptidoglycan biosynthesis - Thermosynechococcus vestitus
KEGG pathway tel00550
Class: Metabolism > Glycan biosynthesis and metabolism
